L-proline biosynthesis in Streptococcus ovuberis

Class: Amino-acid biosynthesis. Proteins placed by automatic annotation (unreviewed entries).

Sub-pathway: L-glutamate 5-semialdehyde from L-glutamate
Step 1 of 2: glutamate 5-kinase (EC 2.7.2.11). Genes: proB (HF992_07320, A0A7X6MZC8)
  L-glutamate + ATP = L-glutamyl 5-phosphate + ADP [RHEA:14877]
Step 2 of 2: glutamate-5-semialdehyde dehydrogenase (EC 1.2.1.41). Genes: proA (HF992_07325, A0A7X6N1T4)
  L-glutamate 5-semialdehyde + phosphate + NADP(+) = L-glutamyl 5-phosphate + NADPH + H(+) [RHEA:19541]

Sub-pathway: L-proline from L-glutamate 5-semialdehyde
Step 1 of 1: pyrroline-5-carboxylate reductase (EC 1.5.1.2). Genes: proC (HF992_07330, A0A7X6MZH1)
  L-proline + NAD(+) = (S)-1-pyrroline-5-carboxylate + NADH + 2 H(+) [RHEA:14105]
  L-proline + NADP(+) = (S)-1-pyrroline-5-carboxylate + NADPH + 2 H(+) [RHEA:14109]
